Clusters of the STRING functional association network
Organism: Gossypium raimondii

Mixed, incl. At1g76070-like, and Interactor of constitutive active ROPs: A0A0D2MDL3, A0A0D2MKH0, A0A0D2PNG9, A0A0D2PVX1, A0A0D2QAE9, A0A0D2QNU7, A0A0D2R9V9, A0A0D2RWD3, A0A0D2SVR9, A0A0D2TQN7
Mixed, incl. At1g76070-like, and Protein BPS1, chloroplastic: A0A0D2MDL3, A0A0D2MKH0, A0A0D2PVX1, A0A0D2QNU7, A0A0D2TQN7
Mixed, incl. Endoplasmic reticulum vesicle transporter, and Ferrous iron transport protein B: A0A0D2PMD5, A0A0D2QMZ4, A0A0D2QQ91, A0A0D2QY89, A0A0D2QZE7, A0A0D2S9C0, A0A0D2SKF1, A0A0D2SPV5, A0A0D2TFD7, A0A0D2TQL4, A0A0D2TS78, A0A0D2UDB0, A0A0D2V1F2, A0A0D2VIJ1, A0A0D2VK40, A0A0D2W6N9
Mostly uncharacterized, incl. Protein BPS1, chloroplastic, and VQ motif-containing protein 5/9/14: A0A0D2MPK8, A0A0D2NLH5, A0A0D2NSW0, A0A0D2PNA9, A0A0D2PPM7, A0A0D2PTL3, A0A0D2Q9K8, A0A0D2QG56, A0A0D2QVF1, A0A0D2R1U2, A0A0D2R731, A0A0D2RA06, A0A0D2RT34, A0A0D2SM77, A0A0D2SYH3, A0A0D2SZB0, A0A0D2TCC8, A0A0D2TLX7, A0A0D2TSY6, A0A0D2UXM5, A0A0D2VFE8, A0A0D2W6N2, A0A0D2W7Q1
Mostly uncharacterized, incl. GROWING PLUS-END TRACKING 1/2, and Protein of unknown function DUF3527: A0A0D2MPK8, A0A0D2NLH5, A0A0D2PPM7, A0A0D2PTL3, A0A0D2Q9K8, A0A0D2QG56, A0A0D2QVF1, A0A0D2R1U2, A0A0D2R731, A0A0D2RA06, A0A0D2RT34, A0A0D2SYH3, A0A0D2SZB0, A0A0D2TLX7, A0A0D2TSY6, A0A0D2VFE8, A0A0D2W6N2
Mixed, incl. Protein of unknown function DUF3527, and Kelch motif: A0A0D2MPK8, A0A0D2NLH5, A0A0D2QG56, A0A0D2R1U2, A0A0D2SYH3, A0A0D2TLX7, A0A0D2VFE8
Endoplasmic reticulum vesicle transporter, and Ferrous iron transport protein B: A0A0D2QQ91, A0A0D2QY89, A0A0D2S9C0, A0A0D2SPV5, A0A0D2TFD7, A0A0D2TQL4, A0A0D2TS78, A0A0D2V1F2, A0A0D2VIJ1, A0A0D2VK40, A0A0D2W6N9
Mixed, incl. GROWING PLUS-END TRACKING 1/2, and Protein BPS1, chloroplastic: A0A0D2PTL3, A0A0D2Q9K8, A0A0D2QVF1, A0A0D2RT34, A0A0D2SZB0, A0A0D2TSY6
Mixed, incl. VQ motif-containing protein 5/9/14, and Protein ROH1-like: A0A0D2NSW0, A0A0D2PNA9, A0A0D2SM77, A0A0D2TCC8, A0A0D2UXM5, A0A0D2W7Q1
Mixed, incl. Ferrous iron transport protein B, and Endoplasmic reticulum vesicle transporter: A0A0D2QQ91, A0A0D2SPV5, A0A0D2TFD7, A0A0D2TQL4, A0A0D2V1F2, A0A0D2VIJ1
Mixed, incl. Protein WVD2-like 7, and Protein of unknown function, DUF573: A0A0D2NWC5, A0A0D2Q0C7, A0A0D2S6G0, A0A0D2S8R5, A0A0D2SG51, A0A0D2ST26
Mixed, incl. Amino acid transport across the plasma membrane, and E3 ubiquitin-protein ligase MBR1/2-like: A0A0D2LZ70, A0A0D2MDQ8, A0A0D2MKF2, A0A0D2N3J6, A0A0D2NG43, A0A0D2NJ14, A0A0D2NZ15, A0A0D2P2B8, A0A0D2PNP2, A0A0D2PTE2, A0A0D2PY91, A0A0D2Q242, A0A0D2Q398, A0A0D2QKL7, A0A0D2QLB8, A0A0D2QNW8, A0A0D2QVS7, A0A0D2QXE4, A0A0D2RGW5, A0A0D2RIK0, A0A0D2RTU3, A0A0D2S6K4, A0A0D2SBD4, A0A0D2SUR1, A0A0D2TDP7, A0A0D2TR43, A0A0D2TWR6, A0A0D2U601, A0A0D2UF63, A0A0D2UNY1, A0A0D2V3H6, A0A0D2V4D5, A0A0D2V6X8
Mixed, incl. E3 ubiquitin-protein ligase MBR1/2-like, and UDP-N-acetylglucosamine diphosphorylase activity: A0A0D2MDQ8, A0A0D2MKF2, A0A0D2N3J6, A0A0D2NG43, A0A0D2NJ14, A0A0D2P2B8, A0A0D2PNP2, A0A0D2PTE2, A0A0D2Q398, A0A0D2QKL7, A0A0D2QVS7, A0A0D2QXE4, A0A0D2RGW5, A0A0D2RIK0, A0A0D2RTU3, A0A0D2SBD4, A0A0D2SUR1, A0A0D2TR43, A0A0D2TWR6, A0A0D2U601, A0A0D2UF63, A0A0D2UNY1, A0A0D2V4D5, A0A0D2V6X8
Mixed, incl. E3 ubiquitin-protein ligase MBR1/2-like, and UDP-N-acetylglucosamine diphosphorylase activity: A0A0D2MKF2, A0A0D2N3J6, A0A0D2NG43, A0A0D2NJ14, A0A0D2P2B8, A0A0D2Q398, A0A0D2QKL7, A0A0D2QVS7, A0A0D2QXE4, A0A0D2RIK0, A0A0D2SUR1, A0A0D2TR43, A0A0D2TWR6, A0A0D2UF63, A0A0D2UNY1, A0A0D2V4D5
Mixed, incl. UDP-N-acetylglucosamine diphosphorylase activity, and L10-interacting MYB domain-containing protein: A0A0D2MKF2, A0A0D2N3J6, A0A0D2NJ14, A0A0D2P2B8, A0A0D2QKL7, A0A0D2QVS7, A0A0D2SUR1, A0A0D2UF63, A0A0D2UNY1, A0A0D2V4D5
Mixed, incl. CYC/TB1, R domain, and Ninja family: A0A0D2N3J6, A0A0D2NJ14, A0A0D2P2B8, A0A0D2UF63, A0A0D2UNY1
Mixed, incl. FR47-like protein, and Protein WVD2-like 7: A0A0D2MDQ8, A0A0D2PNP2, A0A0D2PTE2, A0A0D2RGW5, A0A0D2U601
Mixed, incl. Probable zinc-ribbon domain, and Chloroplast accumulation movement: A0A0D2LZ70, A0A0D2Q242, A0A0D2S6K4, A0A0D2TDP7, A0A0D2V3H6
Mixed, incl. Transcriptional regulator of RNA polII, SAGA, subunit, and Phytolongin: A0A0D2N6J3, A0A0D2PRL8, A0A0D2PWJ1, A0A0D2Q6C8, A0A0D2QVU1, A0A0D2RD39, A0A0D2RRY9, A0A0D2RYY5, A0A0D2S3Z5, A0A0D2S468, A0A0D2SBE3, A0A0D2SKQ7, A0A0D2ST34, A0A0D2SUC4, A0A0D2T502, A0A0D2TKR7, A0A0D2TSX4, A0A0D2UTC8, A0A0D2V9A6
Mixed, incl. Protein LONGIFOLIA 1/2, and Transcriptional regulator of RNA polII, SAGA, subunit: A0A0D2N6J3, A0A0D2S468, A0A0D2ST34, A0A0D2SUC4, A0A0D2T502, A0A0D2TKR7
Mixed, incl. Phytolongin, and Regulation of nematode larval development: A0A0D2Q6C8, A0A0D2QVU1, A0A0D2S3Z5, A0A0D2SBE3, A0A0D2TSX4
Mostly uncharacterized, incl. Domain of unknown function DUF4378, and Zinc finger protein ZAT1/4/9: A0A0D2N119, A0A0D2NDM2, A0A0D2NMP0, A0A0D2PA31, A0A0D2PQ98, A0A0D2PV49, A0A0D2Q083, A0A0D2Q4Z5, A0A0D2QB54, A0A0D2QBI9, A0A0D2QDB0, A0A0D2QDL6, A0A0D2QI85, A0A0D2QI98, A0A0D2QU75, A0A0D2R1U9, A0A0D2R3I6, A0A0D2R514, A0A0D2R686, A0A0D2R7Q7, A0A0D2RGE6, A0A0D2RGS7, A0A0D2RL86, A0A0D2RLX4, A0A0D2RRZ3, A0A0D2RU52, A0A0D2RU82, A0A0D2RV18, A0A0D2RWH5, A0A0D2RY05, A0A0D2S1T2, A0A0D2S275, A0A0D2S499, A0A0D2SCZ6, A0A0D2SD88, A0A0D2SE84, A0A0D2SLV0, A0A0D2SMJ0, A0A0D2T4M7, A0A0D2T5E1, A0A0D2TAJ1, A0A0D2TBE9, A0A0D2TDJ3, A0A0D2TGQ1, A0A0D2TNX3, A0A0D2TPU1, A0A0D2TUK8, A0A0D2U3S2, A0A0D2U6Y9, A0A0D2U8W9, A0A0D2UA40, A0A0D2UMQ8, A0A0D2UNL7, A0A0D2UQH8, A0A0D2US52, A0A0D2UT46, A0A0D2UVT7, A0A0D2UVU5, A0A0D2V0B3
Mixed, incl. Domain of unknown function DUF4378, and Zinc finger protein ZAT1/4/9: A0A0D2N119, A0A0D2NDM2, A0A0D2NMP0, A0A0D2PA31, A0A0D2PV49, A0A0D2Q083, A0A0D2QB54, A0A0D2QDB0, A0A0D2QDL6, A0A0D2QI85, A0A0D2QI98, A0A0D2QU75, A0A0D2R3I6, A0A0D2R514, A0A0D2R686, A0A0D2R7Q7, A0A0D2RGE6, A0A0D2RL86, A0A0D2RLX4, A0A0D2RRZ3, A0A0D2RU52, A0A0D2RV18, A0A0D2RWH5, A0A0D2RY05, A0A0D2S1T2, A0A0D2S499, A0A0D2SCZ6, A0A0D2SD88, A0A0D2SE84, A0A0D2SLV0, A0A0D2SMJ0, A0A0D2T4M7, A0A0D2TBE9, A0A0D2TGQ1, A0A0D2TPU1, A0A0D2TUK8, A0A0D2U3S2, A0A0D2U6Y9, A0A0D2U8W9, A0A0D2UA40, A0A0D2UMQ8, A0A0D2UQH8, A0A0D2US52, A0A0D2UT46, A0A0D2UVT7, A0A0D2UVU5, A0A0D2V0B3
Mixed, incl. Domain of unknown function DUF4378, and Zinc finger protein ZAT1/4/9: A0A0D2N119, A0A0D2NDM2, A0A0D2Q083, A0A0D2QDL6, A0A0D2QI85, A0A0D2QI98, A0A0D2QU75, A0A0D2R686, A0A0D2R7Q7, A0A0D2RGE6, A0A0D2RL86, A0A0D2RLX4, A0A0D2RRZ3, A0A0D2RU52, A0A0D2RV18, A0A0D2RWH5, A0A0D2RY05, A0A0D2S499, A0A0D2SCZ6, A0A0D2SD88, A0A0D2SLV0, A0A0D2SMJ0, A0A0D2TBE9, A0A0D2TGQ1, A0A0D2U3S2, A0A0D2U6Y9, A0A0D2UA40, A0A0D2UMQ8, A0A0D2UQH8, A0A0D2US52, A0A0D2UT46, A0A0D2UVU5, A0A0D2V0B3
Mixed, incl. Zinc finger protein ZAT1/4/9, and Domain of unknown function DUF4378: A0A0D2N119, A0A0D2NDM2, A0A0D2Q083, A0A0D2QI85, A0A0D2QI98, A0A0D2RWH5, A0A0D2RY05, A0A0D2SD88, A0A0D2SLV0, A0A0D2TBE9, A0A0D2TGQ1, A0A0D2U6Y9, A0A0D2UA40, A0A0D2UMQ8, A0A0D2UQH8, A0A0D2US52, A0A0D2UT46, A0A0D2UVU5
Mixed, incl. Zinc finger protein ZAT1/4/9, and The ELM2 (Egl-27 and MTA1 homology 2) domain is a small domain of unknown function. It is found in the MTA1 protein that is part of the NuRD complex PUBMED:10226007. The domain is usually found to the N terminus of a myb-like DNA binding domain SANT ...: A0A0D2N119, A0A0D2NDM2, A0A0D2Q083, A0A0D2QI85, A0A0D2QI98, A0A0D2SLV0, A0A0D2U6Y9, A0A0D2UA40, A0A0D2UQH8, A0A0D2UVU5
Mixed, incl. Zinc finger protein ZAT1/4/9, and Protein LONGIFOLIA 1/2: A0A0D2N119, A0A0D2NDM2, A0A0D2SLV0, A0A0D2UQH8, A0A0D2UVU5
Mixed, incl. At3g27210-like, and Transcription factor SAC51-like: A0A0D2RWH5, A0A0D2RY05, A0A0D2SD88, A0A0D2TBE9, A0A0D2TGQ1, A0A0D2UMQ8, A0A0D2US52, A0A0D2UT46
Mixed, incl. DUF761-associated sequence motif , and Zinc finger protein GIS/GIS2/ZFP8: A0A0D2QDL6, A0A0D2QU75, A0A0D2R686, A0A0D2R7Q7, A0A0D2RLX4, A0A0D2RRZ3, A0A0D2RU52, A0A0D2RV18, A0A0D2S499, A0A0D2SCZ6, A0A0D2SMJ0, A0A0D2U3S2, A0A0D2V0B3
Mixed, incl. Protein LONGIFOLIA 1/2, and DRM complex: A0A0D2R686, A0A0D2RRZ3, A0A0D2RU52, A0A0D2RV18, A0A0D2V0B3
Mixed, incl. Zinc finger protein GIS/GIS2/ZFP8, and Telomere repeat-binding protein, plant: A0A0D2QDL6, A0A0D2RLX4, A0A0D2S499, A0A0D2SCZ6, A0A0D2SMJ0, A0A0D2U3S2
Mixed, incl. Transcriptional repressor, ovate, and Interactor of constitutive active ROPs: A0A0D2NMP0, A0A0D2PA31, A0A0D2PV49, A0A0D2QB54, A0A0D2QDB0, A0A0D2R3I6, A0A0D2R514, A0A0D2S1T2, A0A0D2SE84, A0A0D2T4M7, A0A0D2TPU1, A0A0D2TUK8, A0A0D2U8W9, A0A0D2UVT7
Mixed, incl. Filament-like plant protein, and DRM complex: A0A0D2PA31, A0A0D2PV49, A0A0D2R514, A0A0D2SE84, A0A0D2U8W9, A0A0D2UVT7
Mixed, incl. Interactor of constitutive active ROPs, and Chloroplast accumulation movement: A0A0D2QDB0, A0A0D2R3I6, A0A0D2S1T2, A0A0D2T4M7, A0A0D2TPU1, A0A0D2TUK8
Mixed, incl. Rhodanese-like domain-containing protein STR4-like, and Protein RICE SALT SENSITIVE 3-like: A0A0D2Q4Z5, A0A0D2RGS7, A0A0D2RU82, A0A0D2S275, A0A0D2TAJ1, A0A0D2TDJ3, A0A0D2TNX3, A0A0D2UNL7
Mixed, incl. Meiosis-specific protein ASY3-like, and Protein POLAR-like: A0A0D2MW51, A0A0D2N6C5, A0A0D2N6R5, A0A0D2NXL8, A0A0D2P7L4, A0A0D2PZ72, A0A0D2Q5M1, A0A0D2Q8D0, A0A0D2QGA5, A0A0D2QR13, A0A0D2SPV3, A0A0D2SYJ7, A0A0D2T5X5, A0A0D2TEV7, A0A0D2TPZ6, A0A0D2U6C3, A0A0D2U8Z9, A0A0D2UFP3, A0A0D2UNE3
Mixed, incl. Protein POLAR-like, and Carpel morphogenesis: A0A0D2MW51, A0A0D2N6C5, A0A0D2N6R5, A0A0D2NXL8, A0A0D2Q5M1, A0A0D2Q8D0, A0A0D2QGA5, A0A0D2QR13, A0A0D2SPV3, A0A0D2TEV7, A0A0D2U6C3, A0A0D2UFP3, A0A0D2UNE3
Mixed, incl. Carpel morphogenesis, and Protein POLAR-like: A0A0D2N6C5, A0A0D2NXL8, A0A0D2Q8D0, A0A0D2QGA5, A0A0D2QR13, A0A0D2TEV7, A0A0D2U6C3, A0A0D2UNE3
Mixed, incl. FCS-Like Zinc finger 12/13/14, and Protein POLAR-like: A0A0D2MW51, A0A0D2N6R5, A0A0D2Q5M1, A0A0D2SPV3, A0A0D2UFP3
Mixed, incl. Meiosis-specific protein ASY3-like, and Zinc finger protein ZAT1/4/9: A0A0D2P7L4, A0A0D2PZ72, A0A0D2SYJ7, A0A0D2T5X5, A0A0D2TPZ6, A0A0D2U8Z9
